# Pinene, camphor and geraniol degradation - Cycloclasticus sp. P1
KEGG pathway cyq00907
Organism: Cycloclasticus sp. P1 (Prokaryotes > Bacteria > other Gammaproteobacteria > Cycloclasticus)
Derived from the reference map by orthology, which does not show that the pathway is active here.
Class: Metabolism > Metabolism of terpenoids and polyketides

[Reactions]
  Geranoyl-CoA => 3-(4-Methylpent-3-en-1-yl)pent-2-enedioyl-CoA. ATP + Geranoyl-CoA + HCO3- <=> ADP + Orthophosphate + 3-(4-Methylpent-3-en-1-yl)pent-2-enedioyl-CoA (R03494, EC 6.4.1.5). Catalysed by geranyl-CoA carboxylase alpha subunit: Q91_1219; geranyl-CoA carboxylase beta subunit: accB1 (Q91_1221).
  3-(4-Methylpent-3-en-1-yl)pent-2-enedioyl-CoA => 3-Hydroxy-3-(4-methylpent-3-en-1-yl)glutaryl-CoA. 3-Hydroxy-3-(4-methylpent-3-en-1-yl)glutaryl-CoA <=> 3-(4-Methylpent-3-en-1-yl)pent-2-enedioyl-CoA + H2O (R03493, EC 4.2.1.57). Catalysed by isohexenylglutaconyl-CoA hydratase: Q91_1220.
  3-Hydroxy-3-(4-methylpent-3-en-1-yl)glutaryl-CoA => 7-Methyl-3-oxo-6-octenoyl-CoA. 3-Hydroxy-3-(4-methylpent-3-en-1-yl)glutaryl-CoA <=> 7-Methyl-3-oxo-6-octenoyl-CoA + Acetate (R08090, EC 4.1.3.4). Catalysed by hydroxymethylglutaryl-CoA lyase: Q91_1236.
  7-Methyl-3-oxo-6-octenoyl-CoA => 5-Methylhex-4-enoyl-CoA. 7-Methyl-3-oxo-6-octenoyl-CoA + CoA <=> 5-Methylhex-4-enoyl-CoA + Acetyl-CoA (R08091, EC 2.3.1.16). Catalysed by acetyl-CoA acyltransferase: Q91_1205, Q91_0697.
  5-Methyl-3-oxo-4-hexenoyl-CoA => 3-Methylcrotonyl-CoA. 5-Methyl-3-oxo-4-hexenoyl-CoA + CoA <=> 3-Methylcrotonyl-CoA + Acetyl-CoA (R08095, EC 2.3.1.16). Catalysed by acetyl-CoA acyltransferase: Q91_1205, Q91_0697.
  Links (R)-(+)-Citronellal and Citronellate. (R)-(+)-Citronellal + NAD+ + H2O <=> Citronellate + NADH + H+ (R08087, EC 1.2.1.-). Catalysed by citronellol/citronellal dehydrogenase: Q91_1202.
  Citronellyl-CoA => Geranoyl-CoA. Citronellyl-CoA + Acceptor <=> Geranoyl-CoA + Reduced acceptor (R08089, EC 1.3.99.-). Catalysed by citronellyl-CoA dehydrogenase: atuD (Q91_1222).
  Links (S)-(-)-Citronellal and Citronellate. (S)-(-)-Citronellal + NAD+ + H2O <=> Citronellate + NADH + H+ (R08096, EC 1.2.1.-). Catalysed by citronellol/citronellal dehydrogenase: Q91_1202.
  Links beta-Citronellol and (R)-(+)-Citronellal. beta-Citronellol + NAD+ <=> (R)-(+)-Citronellal + NADH + H+ (R10125, EC 1.1.1.-). Catalysed by citronellol/citronellal dehydrogenase: Q91_1202.
  Links (-)-Citronellol and (S)-(-)-Citronellal. (-)-Citronellol + NAD+ <=> (S)-(-)-Citronellal + NADH + H+ (R10126, EC 1.1.1.-). Catalysed by citronellol/citronellal dehydrogenase: Q91_1202.
